Vitamin B6 metabolism - Borrelia parkeri
KEGG pathway bpak00750
Organism: Borrelia parkeri (Prokaryotes > Bacteria > Spirochaetota > Borrelia)
Projected from a reference pathway through KEGG orthologs, so not all of it need apply to this organism.
Class: Metabolism > Metabolism of cofactors and vitamins

Reactions
  Pyridoxal => Pyridoxal phosphate. ATP + Pyridoxal <=> ADP + Pyridoxal phosphate (R00174, EC 2.7.1.35). Catalysed by pyridoxine kinase: X966_03935.
  Pyridoxine => Pyridoxine phosphate. ATP + Pyridoxine <=> ADP + Pyridoxine phosphate (R01909, EC 2.7.1.35). Catalysed by pyridoxine kinase: X966_03935.
  Pyridoxamine => Pyridoxamine phosphate. ATP + Pyridoxamine <=> ADP + Pyridoxamine phosphate (R02493, EC 2.7.1.35). Catalysed by pyridoxine kinase: X966_03935.
